glycolysis I (from glucose 6-phosphate)

Organism: Synechococcus sp. PCC 11901
Source: CyanoCyc_PCC11901 (gene list; steps from MetaCyc) (computationally predicted pathway/genome database)

Reaction steps:
1. an [HPr protein]-Nπ-phospho-L-histidine [in] + D-glucopyranose [out] => D-glucopyranose 6-phosphate [in] + an [HPr]-L-histidine [in] (EC 2.7.1.199; TRANS-RXN-157; location: inner membrane (sensu Gram-negative Bacteria))
2. α-D-glucose 6-phosphate <=> β-D-fructofuranose 6-phosphate (EC 5.3.1.9; PGLUCISOM-RXN)
3. ATP + β-D-fructofuranose 6-phosphate => H+ + ADP + β-D-fructofuranose 1,6-bisphosphate (EC 2.7.1.11; 6PFRUCTPHOS-RXN)
4. β-D-fructofuranose 1,6-bisphosphate <=> glycerone phosphate + D-glyceraldehyde 3-phosphate (EC 4.1.2.13; F16ALDOLASE-RXN)
5. glycerone phosphate <=> D-glyceraldehyde 3-phosphate (EC 5.3.1.1; TRIOSEPISOMERIZATION-RXN)
6. D-glyceraldehyde 3-phosphate + phosphate + NAD+ <=> H+ + 3-phospho-D-glyceroyl phosphate + NADH (EC 1.2.1.12; GAPOXNPHOSPHN-RXN)
   follows step 4
7. 3-phospho-D-glyceroyl phosphate + ADP <=> 3-phospho-D-glycerate + ATP (EC 2.7.2.3; PHOSGLYPHOS-RXN)
8. 3-phospho-D-glycerate <=> 2-phospho-D-glycerate (EC 5.4.2.11; RXN-15513)
9. 2-phospho-D-glycerate <=> phosphoenolpyruvate + H2O (EC 4.2.1.11; 2PGADEHYDRAT-RXN)
10. H+ + phosphoenolpyruvate + ADP => pyruvate + ATP (EC 2.7.1.40; PEPDEPHOS-RXN)

Alternative and reverse reactions (not steps of the forward route):
- reverse (gluconeogenic) reaction: β-D-fructofuranose 1,6-bisphosphate + H2O => β-D-fructofuranose 6-phosphate + phosphate (EC 3.1.3.11; F16BDEPHOS-RXN; location: periplasm (sensu Gram-negative Bacteria), cytosol)
- reverse (gluconeogenic) reaction: H2O + pyruvate + ATP <=> 2 H+ + phosphate + phosphoenolpyruvate + AMP (EC 2.7.9.2; PEPSYNTH-RXN)
- alternative to step 8: 3-phospho-D-glycerate <=> 2-phospho-D-glycerate (EC 5.4.2.12; 3PGAREARR-RXN)

Genes (13): FEK30_RS12630, FEK30_RS04410, FEK30_RS15390, FEK30_RS12220, FEK30_RS03145, FEK30_RS07065, FEK30_RS10955, FEK30_RS04065, FEK30_RS04850, FEK30_RS09555, FEK30_RS05315, FEK30_RS10690, FEK30_RS05700

Identifier: GLYCOLYSIS
Synonyms: Embden-Meyerhof pathway; Embden-Meyerhof-Parnas pathway; EMP pathway; glycolysis (plastidic)
Pathway class: Glycolysis
Part of: superpathway of glycolysis and the Entner-Doudoroff pathway; superpathway of glycolysis, pyruvate dehydrogenase, TCA, and glyoxylate bypass
Linked pathways: pyruvate -> pyruvate decarboxylation to acetyl CoA I -> Amino Acid Biosynthesis; 3-phospho-D-glycerate -> L-serine biosynthesis I; β-D-fructofuranose 6-phosphate -> D-allose degradation -> D-mannose degradation I -> D-sorbitol degradation II
Expected taxonomic range: Eukaryota; Bacteria; Archaea
References: PMID 7786044, 9023215

Summary (from the reference record of this pathway):
General Background

Glycolysis, which was first studied as a pathway for the utilization of glucose, is one of the major pathways of central metabolism, the other two being the pentose phosphate pathway and the TCA cycle. Glycolysis is essential under all conditions of growth, because it produces six of the 13 precursor metabolites that are the starting materials for the biosynthesis of building blocks for macromolecules and other needed small molecules (the six compounds are β-D-glucose 6-phosphate, β-D-fructofuranose 6-phosphate, glycerone phosphate, 3-phospho-D-glycerate, phosphoenolpyruvate, and pyruvate). Glycolysis can be found, if at least in part, in almost all organisms.

Even though glycolysis is often described starting with glucose, other hexoses (e.g. fructose) can also serve as input (as its name implies - glycose is a general term for simple sugars).

Glycolysis has evolved to fulfill two essential functions:

i) it oxidizes hexoses to generate ATP, reductants and pyruvate, and

ii) being an amphibolic pathway (pathway that involves both catabolism and anabolism), it can reversibly produce hexoses from various low-molecular weight molecules.

Because various degradation pathways feed into glycolysis at many different points, glycolysis or portions of it run in the forward or reverse direction, depending on the carbon source being utilized, in order to satisfy the cell's need for precursor metabolites and energy. This switching of direction is possible because all but two of the enzymatic reactions comprising glycolysis are reversible, and the conversions catalyzed by the two exceptions are rendered functionally reversible by other enzymes ( fructose-1,6-bisphosphatase and phosphoenolpyruvate synthetase) that catalyze different irreversible reactions flowing in the opposite direction.

About This Pathway

This pathway diagram describes the well characterized glycolysis pathway of the bacterium Escherichia coli growing with β-D-glucopyranose as a source of carbon and energy. Glucose is not shown here as a component of glycolysis because when used by Escherichia coli, glucose enters the cell via a phosphotransferase system (transport of glucose, glucose PTS permease), and the first intracellular species, therefore, is β-D-glucose 6-phosphate.

Escherichia coli does constitutively produce glucokinase (the intracellular enzyme that converts glucose to glucose-6-phosphate) but it is not needed for the utilization of either exogenous or endogenous glucose [PMID 9023215]. It may be required to supplement levels of glucose 6-phosphate under anabolic stress conditions [PMID 7786044].

Other substrates may enter glycolysis at different stages. For example, the sugars and sugar alcohols D-allose, sorbose, D-mannitol, D-sorbitol, D-mannose and sucrose, which are processed into β-D-fructofuranose 6-phosphate, enter the pathway at that stage (see glycolysis II (from fructose 6-phosphate)).

For reviews, please see: Romeo, T. and J. L. Snoep, [ECOSAL] module 3.5.1.; Fraenkel, D. G. [Neidhardt96] p. 189-198.
